# Protein translocation > nucleus > nucleocytoplasmic transport > nuclear pore complex (NPC) > outer ring > scaffold nucleoporin (NUP133)

Organism: Erigeron canadensis
Source: MapMan bin assignment (PLAZA 5.0)

Genes assigned to this bin (1):
- ECA240G2675

Identifier: 23.5.1.1.1.3
Parent bin: Protein translocation > nucleus > nucleocytoplasmic transport > nuclear pore complex (NPC) > outer ring
